UDP-alpha-D-xylose biosynthesis in Phytophthora cactorum

Class: Nucleotide-sugar biosynthesis. Proteins placed by automatic annotation (unreviewed entries).

Sub-pathway: UDP-alpha-D-xylose from UDP-alpha-D-glucuronate
Step 1 of 1: UDP-glucuronate decarboxylase (EC 4.1.1.35). Genes: PC110_g14779 (A0A329RZY5)
  UDP-alpha-D-glucuronate + H(+) = UDP-alpha-D-xylose + CO2 [RHEA:23916]
